Organism: Micromonospora violae. Proteins placed by automatic annotation (unreviewed entries).

Sub-pathway: FAD from FMN
Step 1 of 1: FAD synthase (EC 2.7.7.2); riboflavin kinase (EC 2.7.1.26). Genes: EV382_0033 (A0A4Q7U7N4)
  FMN + ATP + H(+) = FAD + diphosphate [RHEA:17237]
  riboflavin + ATP = FMN + ADP + H(+) [RHEA:14357]

Pathway: FAD biosynthesis (cofactor biosynthesis) in Micromonospora violae.
